1192864.20 (emmamglass/ProbioticsAndWomensHealth): Sphingolipid metabolism
Organism: Leptospira mayottensis 200901116
5 reactions and 11 genes.
The model file names no subsystems; reactions are grouped by the subsystem or pathway that their identifiers have in BiGG, VMH, KEGG or MetaCyc, so a group may be only a fragment of its pathway.
Identifiers like meku:HUW50_24170 are KEGG genes, often of other species, which seem to stand in for this genome's matching genes.

- Sulfatide + H2O <=> Cerebroside + Sulfate + H+ in the cytosol. Sulfatide sulfohydrolase (EC 3.1.6.1, 3.1.6.8), encoded by meku:HUW50_24170 or vir:X953_15095 or meku:HUW50_24125.
- Digalactosylceramide + H2O <=> beta D-Galactose + Cerebroside in the cytosol. Digalactosylceramide galactohydrolase (EC 3.2.1.22), encoded by lmay:DPV73_00570.
- Sphingomyelin + H2O <=> Ceramide + Phosphocholine + H+ in the cytosol. Sphingomyelin cholinephosphohydrolase (EC 3.1.4.12), encoded by lmay:DPV73_03790 or lst:LSS_20845 or lic:LIC_13198 or lkm:EFP84_07675.
- H2O + Ceramide <=> Sphingoid + Fatty acid in the cytosol. N-Acylsphingosine amidohydrolase (EC 3.5.1.23), encoded by lkm:EFP84_12515.
- Sphinganine + NADP <=> 3-Dehydrosphinganine + NADPH + H+ in the cytosol. Sphinganine Nadp 3 Oxidoreductase (EC 1.1.1.102), encoded by riv:Riv7116_1637 or lmay:DPV73_09140.

Genes: meku:HUW50_24170, vir:X953_15095, meku:HUW50_24125, lmay:DPV73_03790, lst:LSS_20845, lic:LIC_13198, lkm:EFP84_07675, lkm:EFP84_12515, riv:Riv7116_1637, lmay:DPV73_09140, lmay:DPV73_00570